Organism: Saccharum spontaneum
Source: MapMan bin assignment (PLAZA 5.0)

Genes assigned to this bin (1):
- Sspon.02G0053730-1C

MapMan bin: Enzyme classification > EC_6 ligases > EC_6.4 ligase forming carbon-carbon bond
Identifier: 50.6.4
Parent bin: Enzyme classification > EC_6 ligases
